# Carbohydrate metabolism > ribose metabolism > ribokinase

Organism: Setaria italica
Source: MapMan bin assignment (PLAZA 5.0)

Genes assigned to this bin (1):
- Seita.5G261600

Identifier: 3.8.1
Parent bin: Carbohydrate metabolism > ribose metabolism
